Thiamine diphosphate biosynthesis in Corynebacterium poyangense

Class: Cofactor biosynthesis. Proteins placed by automatic annotation (unreviewed entries).

Sub-pathway: 4-methyl-5-(2-phosphoethyl)-thiazole from 5-(2-hydroxyethyl)-4-methylthiazole
Step 1 of 1: hydroxyethylthiazole kinase (EC 2.7.1.50). Genes: thiM (GP475_05765, A0A7H0SNS8)
  5-(2-hydroxyethyl)-4-methylthiazole + ATP = 4-methyl-5-(2-phosphooxyethyl)-thiazole + ADP + H(+) [RHEA:24212]

Sub-pathway: thiamine phosphate from 4-amino-2-methyl-5-diphosphomethylpyrimidine and 4-methyl-5-(2-phosphoethyl)-thiazole
Step 1 of 1: thiamine phosphate synthase (EC 2.5.1.3); hydroxymethylpyrimidine kinase (EC 2.7.1.49); phosphooxymethylpyrimidine kinase (EC 2.7.4.7). Genes: thiE (GP475_05760, A0A7H0SNS7)
  2-(2-carboxy-4-methylthiazol-5-yl)ethyl phosphate + 4-amino-2-methyl-5-(diphosphooxymethyl)pyrimidine + 2 H(+) = thiamine phosphate + CO2 + diphosphate [RHEA:47848]
  4-methyl-5-(2-phosphooxyethyl)-thiazole + 4-amino-2-methyl-5-(diphosphooxymethyl)pyrimidine + H(+) = thiamine phosphate + diphosphate [RHEA:22328]
  2-[(2R,5Z)-2-carboxy-4-methylthiazol-5(2H)-ylidene]ethyl phosphate + 4-amino-2-methyl-5-(diphosphooxymethyl)pyrimidine + 2 H(+) = thiamine phosphate + CO2 + diphosphate [RHEA:47844]
  4-amino-5-hydroxymethyl-2-methylpyrimidine + ATP = 4-amino-2-methyl-5-(phosphooxymethyl)pyrimidine + ADP + H(+) [RHEA:23096]
  4-amino-2-methyl-5-(phosphooxymethyl)pyrimidine + ATP = 4-amino-2-methyl-5-(diphosphooxymethyl)pyrimidine + ADP [RHEA:19893]

Sub-pathway: thiamine diphosphate from thiamine phosphate
Step 1 of 1: thiamine-phosphate kinase (EC 2.7.4.16). Genes: thiL (GP475_05335, A0A7H0SNK5)
  thiamine phosphate + ATP = thiamine diphosphate + ADP [RHEA:15913]

Not placed at a step:
Member: pyridoxal kinase (EC 2.7.1.35). Genes: thiD (GP475_06285, A0A7H0SP16)
  pyridoxal + ATP = pyridoxal 5'-phosphate + ADP + H(+) [RHEA:10224]
Member: glycine oxidase (EC 1.4.3.19). Genes: thiO (GP475_05280, A0A7H0SNJ5)
  glycine + O2 + H2O = glyoxylate + H2O2 + NH4(+) [RHEA:11532]
Member: thiazole synthase (EC 2.8.1.10). Genes: GP475_05290 (A0A7H0SNJ7)
  [ThiS sulfur-carrier protein]-C-terminal-Gly-aminoethanethioate + 2-iminoacetate + 1-deoxy-D-xylulose 5-phosphate = [ThiS sulfur-carrier protein]-C-terminal Gly-Gly + 2-[(2R,5Z)-2-carboxy-4-methylthiazol-5(2H)-ylidene]ethyl phosphate + 2 H2O + H(+) [RHEA:26297]
